Pathway: Butanoate metabolism - Candidatus Mycobacterium methanotrophicum
KEGG pathway mmeh00650
Organism: Candidatus Mycobacterium methanotrophicum (Prokaryotes > Bacteria > Actinomycetota > Mycobacterium)
Genes are placed on KEGG's reference pathway by orthology. The organism may not use every step.
Only part of this genome's gene assignments is listed here.
Class: Metabolism > Carbohydrate metabolism

GABA (gamma-Aminobutyrate) shunt (module M00027, partly present)
(1) L-Glutamate => 4-Aminobutanoate. Reaction R00261.
(2) 4-Aminobutanoate <=> Succinate semialdehyde. 4-Aminobutanoate + 2-Oxoglutarate <=> Succinate semialdehyde + L-Glutamate (R01648, EC 2.6.1.19). Catalysed by 4-aminobutyrate aminotransferase / (S)-3-amino-2-methylpropionate transaminase / 5-aminovalerate transaminase: gabT (M5I08_17630).
(3) Succinate semialdehyde => Succinate. Succinate semialdehyde + NAD+ + H2O <=> Succinate + NADH + H+ (R00713, EC 1.2.1.16). Catalysed by succinate-semialdehyde dehydrogenase / glutarate-semialdehyde dehydrogenase: M5I08_23275. Alternatively: Succinate semialdehyde + NADP+ + H2O <=> Succinate + NADPH + H+ (R00714, EC 1.2.1.16, 1.2.1.79). Catalysed by succinate-semialdehyde dehydrogenase / glutarate-semialdehyde dehydrogenase: M5I08_23275.

Further reactions
- Acetyl-CoA <=> Acetoacetyl-CoA. 2 Acetyl-CoA <=> CoA + Acetoacetyl-CoA (R00238, EC 2.3.1.9). Catalysed by acetyl-CoA C-acetyltransferase: M5I08_02075, M5I08_20045, M5I08_20695.
- Acetoacetate <=> (R)-3-Hydroxybutanoate. (R)-3-Hydroxybutanoate + NAD+ <=> Acetoacetate + NADH + H+ (R01361, EC 1.1.1.30). Catalysed by 3-hydroxybutyrate dehydrogenase: M5I08_19975.
- Succinate <=> Fumarate. Quinone + Succinate <=> Hydroquinone + Fumarate (R02164, EC 1.3.5.1). Catalysed by succinate dehydrogenase iron-sulfur subunit: M5I08_08720, M5I08_23195; succinate dehydrogenase cytochrome b subunit: sdhC (M5I08_08735).
- Pyruvate => (S)-2-Acetolactate. (S)-2-Acetolactate + CO2 <=> 2 Pyruvate (R00226, EC 2.2.1.6). Catalysed by acetolactate synthase I/II/III large subunit: M5I08_05365, M5I08_05925, M5I08_21480, M5I08_23270; acetolactate synthase I/III small subunit: ilvN (M5I08_05370).
- Pyruvate => Acetyl-CoA. 2 Reduced ferredoxin + Acetyl-CoA + CO2 + 2 H+ <=> 2 Oxidized ferredoxin + Pyruvate + CoA (R01196, EC 1.2.7.1, 1.2.7.11). Catalysed by 2-oxoglutarate/2-oxoacid ferredoxin oxidoreductase subunit alpha: M5I08_11125; 2-oxoglutarate/2-oxoacid ferredoxin oxidoreductase subunit beta: M5I08_11130; pyruvate-ferredoxin/flavodoxin oxidoreductase: nifJ (M5I08_10370).
- Crotonoyl-CoA <=> (S)-3-Hydroxybutanoyl-CoA. (S)-3-Hydroxybutanoyl-CoA <=> Crotonoyl-CoA + H2O (R03026, EC 4.2.1.17). Catalysed by enoyl-CoA hydratase: M5I08_20710; 3-hydroxyacyl-CoA dehydrogenase / enoyl-CoA hydratase / 3-hydroxybutyryl-CoA epimerase: M5I08_02080.
- (S)-3-Hydroxybutanoyl-CoA <=> Acetoacetyl-CoA. (S)-3-Hydroxybutanoyl-CoA + NAD+ <=> Acetoacetyl-CoA + NADH + H+ (R01975, EC 1.1.1.35). Catalysed by 3-hydroxyacyl-CoA dehydrogenase / enoyl-CoA hydratase / 3-hydroxybutyryl-CoA epimerase: M5I08_02080.
- (S)-3-Hydroxybutanoyl-CoA <=> Acetoacetyl-CoA. (S)-3-Hydroxybutanoyl-CoA + NADP+ <=> Acetoacetyl-CoA + NADPH + H+ (R01976, EC 1.1.1.157). Catalysed by 3-hydroxybutyryl-CoA dehydrogenase: M5I08_06340.
- (S)-3-Hydroxybutanoyl-CoA <=> (R)-3-Hydroxybutanoyl-CoA (R03276, EC 5.1.2.3). Catalysed by 3-hydroxyacyl-CoA dehydrogenase / enoyl-CoA hydratase / 3-hydroxybutyryl-CoA epimerase: M5I08_02080.
- (R)-3-Hydroxybutanoyl-CoA <=> Acetoacetyl-CoA. (R)-3-Hydroxybutanoyl-CoA + NADP+ <=> Acetoacetyl-CoA + NADPH + H+ (R01977, EC 1.1.1.36). Catalysed by acetoacetyl-CoA reductase: fabG (M5I08_20040).
- Butane => 1-Butanol. Butane + NADH + H+ + Oxygen <=> 1-Butanol + NAD+ + H2O (R11448, EC 1.14.13.230). Catalysed by butane monooxygenase alpha subunit: M5I08_04105.
